Protein biosynthesis > translation termination > ribosome recycling factor (RLI/ABCE)
Oryza sativa Japonica Group, MapMan bin assignment (MapMan store resource 541)

Identifier: 17.5.1
Parent bin: Protein biosynthesis > translation termination

Genes assigned to this bin (2):
- LOC4329031 (ABC transporter E family member 2)
- LOC4350692 (ABC transporter E family member 2)
